Citric acid cycle in Aliivibrio salmonicida LFI1238
Subsystem of AGORA2 Aliivibrio salmonicida LFI1238, a genome-scale metabolic model of Aliivibrio salmonicida LFI1238, version 2.01. It holds 21 reactions and 19 genes.

1. succinate dehyrdogenase, EC 1.3.99.1
   FADH2 + Ubiquinone-8 <=> FAD + Ubiquinol-8  (cytosol)
   Genes: ((Aliivibrio_salmonicida_LFI1238__.RAST.CDS.893 or Aliivibrio_salmonicida_LFI1238__.RAST.CDS.2951) and (Aliivibrio_salmonicida_LFI1238__.RAST.CDS.2950 or Aliivibrio_salmonicida_LFI1238__.RAST.CDS.892)) or Aliivibrio_salmonicida_LFI1238__.RAST.CDS.890 or Aliivibrio_salmonicida_LFI1238__.RAST.CDS.891

2. 3-Carboxy-1-hydroxypropyl-ThPP:lipoamide, EC 1.2.4.2
   3-Carboxy-1-hydroxypropyl-ThPP + lipoamide <=> S-Succinyldihydrolipoamide + Thiamine diphosphate  (cytosol)
   Genes: Aliivibrio_salmonicida_LFI1238__.RAST.CDS.894

3. 2-oxoglutarate dehydrogenase, EC 1.2.4.2
   2-Oxoglutarate + H+ + Thiamine diphosphate => 3-Carboxy-1-hydroxypropyl-ThPP + CO2  (cytosol)
   Genes: Aliivibrio_salmonicida_LFI1238__.RAST.CDS.894

4. Aconitase, EC 4.2.1.3
   Citrate <=> Isocitrate  (cytosol)

5. aconitase (half-reaction B, Isocitrate hydro-lyase), EC 4.2.1.3
   cis-Aconitate + H2O <=> Isocitrate  (cytosol)
   Genes: Aliivibrio_salmonicida_LFI1238__.RAST.CDS.2750 or (Aliivibrio_salmonicida_LFI1238__.RAST.CDS.2750 and unknown gene)

6. Isocitrate Dehydrogenase (NADP), EC 1.1.1.42
   Isocitrate + NADP+ => 2-Oxoglutarate + CO2 + NADPH  (cytosol)

7. Isocitrate lyase, EC 4.1.3.1
   Isocitrate => glyoxylate + Succinate  (cytosol)
   Genes: Aliivibrio_salmonicida_LFI1238__.RAST.CDS.2587

8. succinate dehydrogenase, EC 1.3.5.2
   FAD + Succinate <=> FADH2 + Fumarate  (cytosol)
   Genes: Aliivibrio_salmonicida_LFI1238__.RAST.CDS.890 or Aliivibrio_salmonicida_LFI1238__.RAST.CDS.891 or (unknown gene and (Aliivibrio_salmonicida_LFI1238__.RAST.CDS.2950 or Aliivibrio_salmonicida_LFI1238__.RAST.CDS.892) and (Aliivibrio_salmonicida_LFI1238__.RAST.CDS.2951 or Aliivibrio_salmonicida_LFI1238__.RAST.CDS.893)) or Aliivibrio_salmonicida_LFI1238__.RAST.CDS.2953 or Aliivibrio_salmonicida_LFI1238__.RAST.CDS.2952

9. fumarate reductase, EC 1.3.99.1
   Fumarate + Menaquinol 8 => Menaquinone 8 + Succinate  (cytosol)
   Genes: (Aliivibrio_salmonicida_LFI1238__.RAST.CDS.892 or Aliivibrio_salmonicida_LFI1238__.RAST.CDS.2950) or (Aliivibrio_salmonicida_LFI1238__.RAST.CDS.2953 and Aliivibrio_salmonicida_LFI1238__.RAST.CDS.890 and Aliivibrio_salmonicida_LFI1238__.RAST.CDS.2952 and Aliivibrio_salmonicida_LFI1238__.RAST.CDS.891 and unknown genes or ((Aliivibrio_salmonicida_LFI1238__.RAST.CDS.892 or Aliivibrio_salmonicida_LFI1238__.RAST.CDS.2950) and (Aliivibrio_salmonicida_LFI1238__.RAST.CDS.2951 or Aliivibrio_salmonicida_LFI1238__.RAST.CDS.893))

10. succinate dehydrogenase (irreversible), EC 1.3.5.2
   Ubiquinone-8 + Succinate => Fumarate + Ubiquinol-8  (cytosol)
   Genes: (Aliivibrio_salmonicida_LFI1238__.RAST.CDS.2950 or Aliivibrio_salmonicida_LFI1238__.RAST.CDS.892) or (Aliivibrio_salmonicida_LFI1238__.RAST.CDS.2952 and Aliivibrio_salmonicida_LFI1238__.RAST.CDS.891 and unknown genes and Aliivibrio_salmonicida_LFI1238__.RAST.CDS.2953 and Aliivibrio_salmonicida_LFI1238__.RAST.CDS.890) or ((Aliivibrio_salmonicida_LFI1238__.RAST.CDS.2951 or Aliivibrio_salmonicida_LFI1238__.RAST.CDS.893) and (Aliivibrio_salmonicida_LFI1238__.RAST.CDS.2950 or Aliivibrio_salmonicida_LFI1238__.RAST.CDS.892))

11. fumarate reductase, EC 1.3.99.1
   2-Demethylmenaquinol 8 + Fumarate => 2-Demethylmenaquinone 8 + Succinate  (cytosol)
   Genes: (Aliivibrio_salmonicida_LFI1238__.RAST.CDS.2950 or Aliivibrio_salmonicida_LFI1238__.RAST.CDS.892) or unknown genes and Aliivibrio_salmonicida_LFI1238__.RAST.CDS.891 and Aliivibrio_salmonicida_LFI1238__.RAST.CDS.2952 and Aliivibrio_salmonicida_LFI1238__.RAST.CDS.890 and Aliivibrio_salmonicida_LFI1238__.RAST.CDS.2953) or ((Aliivibrio_salmonicida_LFI1238__.RAST.CDS.893 or Aliivibrio_salmonicida_LFI1238__.RAST.CDS.2951) and (Aliivibrio_salmonicida_LFI1238__.RAST.CDS.2950 or Aliivibrio_salmonicida_LFI1238__.RAST.CDS.892))

12. succinyl-CoA synthetase (ADP-forming), EC 6.2.1.5
   ATP + CoA + Succinate <=> ADP + phosphate + Succinyl-CoA  (cytosol)
   Genes: Aliivibrio_salmonicida_LFI1238__.RAST.CDS.896 and Aliivibrio_salmonicida_LFI1238__.RAST.CDS.897

13. succinyl-CoA:enzyme N6-(dihydrolipoyl)lysine S-succinyltransferase, irreversible
   dihydrolipoamide + Succinyl-CoA => S-Succinyldihydrolipoamide + CoA  (cytosol)
   Genes: Aliivibrio_salmonicida_LFI1238__.RAST.CDS.895

14. fumarate reductase, EC 1.3.99.1
   Fumarate + Ubiquinol-8 => Ubiquinone-8 + Succinate  (cytosol)

15. Fumarase, EC 4.2.1.2
   Fumarate + H2O <=> L-malate  (cytosol)
   Genes: Aliivibrio_salmonicida_LFI1238__.RAST.CDS.1431

16. Malate Dehydrogenase, EC 1.1.1.299, 1.1.1.37
   L-malate + NAD+ <=> H+ + NADH + Oxaloacetate  (cytosol)
   Genes: Aliivibrio_salmonicida_LFI1238__.RAST.CDS.384

17. citrate synthase, EC 2.3.3.1, 2.3.3.16, 2.3.3.3
   Acetyl-CoA + H2O + Oxaloacetate => Citrate + CoA + H+  (cytosol)

18. aconitase (half-reaction A, Citrate hydro-lyase), EC 4.2.1.3
   Citrate <=> cis-Aconitate + H2O  (cytosol)
   Genes: Aliivibrio_salmonicida_LFI1238__.RAST.CDS.2750 or (Aliivibrio_salmonicida_LFI1238__.RAST.CDS.2750 and unknown gene)

19. Oxaloacetate synthase, reversible, EC 2.3.3.1, 2.3.3.3, 4.1.3.7
   Citrate + CoA + H+ <=> Acetyl-CoA + H2O + Oxaloacetate  (cytosol)
   Genes: Aliivibrio_salmonicida_LFI1238__.RAST.CDS.889

20. phosphoenolpyruvate carboxykinase, EC 4.1.1.49
   ATP + Oxaloacetate => ADP + CO2 + Phosphoenolpyruvate  (cytosol)
   Genes: Aliivibrio_salmonicida_LFI1238__.RAST.CDS.3097

21. malic enzyme (NAD), EC 1.1.1.38
   L-malate + NAD+ => CO2 + NADH + Pyruvate  (cytosol)
   Genes: Aliivibrio_salmonicida_LFI1238__.RAST.CDS.1351